Alternate Carbon Metabolism in Pseudomonas salegens CECT 8338
Subsystem of EMBL GEMs Pseudomonas salegens CECT 8338, a genome-scale metabolic model of Pseudomonas salegens CECT 8338. It holds 49 reactions and 52 genes.
The model file names no subsystems; reactions are grouped by the subsystem or pathway that their identifiers have in BiGG, VMH, KEGG or MetaCyc, so a group may be only a fragment of its pathway.

1. 3-hydroxycinnamate hydroxylase, EC 1.14.13.127
   3-hydroxycinnamic acid + H+ + NADH + O2 → 2,3-dihydroxicinnamic acid + H2O + NAD+  (cytosol)

2. 2,3-dihydroxycinnamate 1,2-dioxygenase, EC 1.13.11.16
   2,3-dihydroxicinnamic acid + O2 → H+ + 2-hydroxy-6-ketononatrienedioate  (cytosol)

3. 2-hydroxy-6-ketononotrienedioate hydrolase, EC 3.7.1.14
   H2O + 2-hydroxy-6-ketononatrienedioate → Fumarate + H+ + 2-Oxopent-4-enoate  (cytosol)
   Genes: WP_092383539.1 or WP_092386782.1

4. 2-oxopent-4-enoate hydratase, EC 4.2.1.80
   H2O + 2-Oxopent-4-enoate → 4-Hydroxy-2-oxopentanoate  (cytosol)
   Genes: WP_092383644.1

5. 4-hydroxy-2-oxopentanoate aldolase, EC 4.1.3.39
   4-Hydroxy-2-oxopentanoate → Acetaldehyde + Pyruvate  (cytosol)

6. Aldehyde dehydrogenase (acetaldehyde, NAD), EC 1.2.1.5
   Acetaldehyde + H2O + NAD+ → Acetate + 2 H+ + NADH  (cytosol)
   Genes: WP_092383488.1

7. Methylisocitrate lyase, EC 4.1.3.30
   Methylisocitrate ⇌ Pyruvate + Succinate  (cytosol)
   Genes: WP_092385827.1

8. 3-oxoacid CoA-transferase (Succinyl-CoA: 3-methylbutanoate)
   Succinyl-CoA + 3-Methylbutanoic acid ⇌ Succinate + Isovaleryl-CoA  (cytosol)
   Genes: WP_092387134.1

9. 4-methyl-2-oxopentaoate dehydrogenase (ferredoxin)
   4-Methyl-2-oxopentanoate + CoA + Ferredoxin (oxidized form 4:2) ⇌ CO2 + H+ + Isovaleryl-CoA + Ferredoxin (reduced form 4:2)  (cytosol)

10. 5-dehydro-D-gluconate reductase, EC 1.1.1.69
   5-Dehydro-D-gluconate + H+ + NADPH ⇌ D-Gluconate + NADP+  (cytosol)
   Genes: WP_092384409.1

11. Arabinose-5-phosphate isomerase, EC 5.3.1.13
   D-Ribulose 5-phosphate ⇌ D-Arabinose 5-phosphate  (cytosol)
   Genes: WP_092383883.1

12. N-acetylmuramate 6-phosphate hydrolase, EC 4.2.1.126
   N-acetylmuramate 6-phosphate + H2O → N-Acetyl-D-glucosamine 6-phosphate + D-Lactate  (cytosol)

13. Alcohol dehydrogenase (glycerol), EC 1.1.1.72
   D-Glyceraldehyde + H+ + NADH ⇌ Glycerol + NAD+  (cytosol)
   Genes: WP_092386756.1 or WP_092389496.1

14. Glycerol kinase, EC 2.7.1.30
   ATP + Glycerol → ADP + Glycerol 3-phosphate + H+  (cytosol)
   Genes: WP_092386209.1

15. Glycerol-3-phosphate dehydrogenase (NADP), EC 1.1.1.94
   Glycerol 3-phosphate + NADP+ ⇌ Dihydroxyacetone phosphate + H+ + NADPH  (cytosol)
   Genes: WP_092386068.1

16. Alcohol dehydrogenase (butanol), EC 1.1.1, 1.1.1.-
   NAD+ + Butanol ⇌ Butanal + H+ + NADH  (cytosol)
   Genes: WP_092389496.1

17. L-fucose isomerase, EC 5.3.1.3
   D Arabinose ⇌ D-Ribulose  (cytosol)
   Genes: WP_092384481.1

18. Arginine deiminase, EC 3.5.3.6
   L-Arginine + H2O → L-Citrulline + Ammonium  (cytosol)
   Genes: WP_092389252.1

19. 3,5-cyclic-nucleotide phosphodiesterase
   H2O + Cyclic diguanosine monophosphate → H+ + 5-Phosphoguanylyl(3->5)guanosine  (cytosol)
   Genes: WP_092384130.1 or WP_092384327.1 or WP_092384579.1 or WP_092386258.1 or WP_092386533.1 or WP_092387767.1 or WP_092388098.1 or WP_092388891.1 or WP_092389089.1 or WP_092389103.1

20. D(-)-tartrate dehydratase, EC 4.2.1.81
   D-tartrate → H2O + Oxaloacetate  (cytosol)
   Genes: WP_092384789.1

21. 2-methylcitrate synthase, EC 2.3.3.5
   H2O + Oxaloacetate + Propanoyl-CoA → 2-Methylcitrate + CoA + H+  (cytosol)
   Genes: WP_092385825.1

22. 2-methylcitrate dehydratase, EC 4.2.1.79
   2-Methylcitrate → Cis-2-Methylaconitate + H2O  (cytosol)

23. 2-methylisocitrate dehydratase, EC 4.2.1.99
   Cis-2-Methylaconitate + H2O ⇌ Methylisocitrate  (cytosol)
   Genes: WP_092385823.1 or WP_092389653.1

24. Formyl-CoA Transferase, EC 2.8.3.16
   Formyl-CoA + Oxalate ⇌ Formate + Oxalyl-CoA  (cytosol)
   Genes: WP_092387104.1

25. Hexokinase (D-fructose:ATP), EC 2.7.1.4
   ATP + D-Fructose → ADP + D-Fructose 6-phosphate + H+  (cytosol)
   Genes: WP_092384571.1

26. Sorbitol-6-phosphate dehydrogenase, EC 1.1.1.140
   NAD+ + D-Sorbitol 6-phosphate ⇌ D-Fructose 6-phosphate + H+ + NADH  (cytosol)
   Genes: WP_092388035.1

27. Hydroxypyruvate isomerase, EC 5.3.1.22
   Hydroxypyruvate ⇌ 2-Hydroxy-3-oxopropanoate  (cytosol)
   Genes: WP_092386350.1

28. Tartronate semialdehyde reductase, EC 1.1.1.60
   2-Hydroxy-3-oxopropanoate + H+ + NADH ⇌ (R)-Glycerate + NAD+  (cytosol)

29. Lactaldehyde dehydrogenase, EC 1.2.1.22
   H2O + L-Lactaldehyde + NAD+ → 2 H+ + L-Lactate + NADH  (cytosol)
   Genes: WP_092386756.1

30. Lacaldehyde reductase (S-propane-1,2-diol forming), EC 1.1.1.77
   H+ + L-Lactaldehyde + NADH ⇌ (S)-Propane-1,2-diol + NAD+  (cytosol)
   Genes: WP_092389496.1

31. Malate decarboxylating oxidoreductase (decarboxylating), EC 1.1.1.83
   D-Malate + NAD+ → CO2 + NADH + Pyruvate  (cytosol)
   Genes: WP_092389800.1

32. Ring 1,2-phenylacetyl-CoA epoxidase (NADPH)
   H+ + NADPH + O2 + Phenylacetyl-CoA → H2O + NADP+ + Ring 1,2-epoxyphenylacetyl-CoA  (cytosol)

33. Ring 1,2-epoxyphenylacetyl-CoA isomerase (oxepin-CoA forming)
   Ring 1,2-epoxyphenylacetyl-CoA ⇌ 2-oxepin-2(3H)-ylideneacetyl-CoA  (cytosol)
   Genes: WP_092386241.1

34. Oxepin-CoA hydrolase/ 3-oxo-5,6-dehydrosuberyl-CoA semialdehyde dehydrogenase (NADP+)
   2-oxepin-2(3H)-ylideneacetyl-CoA + 2 H2O + NADP+ → 3-oxo-5,6-dehydrosuberyl-CoA + 2 H+ + NADPH  (cytosol)

35. 3-oxo-5,6-dehydrosuberyl-CoA thiolase, EC 2.3.1.223
   3-oxo-5,6-dehydrosuberyl-CoA + CoA → 2,3-dehydroadipyl-CoA + Acetyl-CoA  (cytosol)
   Genes: WP_092386241.1 and WP_092389320.1

36. 2,3-dehydroadipyl-CoA hydratase, EC 4.2.1.17
   2,3-dehydroadipyl-CoA + H2O ⇌ (3S)-3-Hydroxyadipyl-CoA  (cytosol)
   Genes: WP_092386482.1 or WP_092387122.1

37. 3-hydroxyadipyl-CoA dehydrogenase (NAD+), EC 1.1.1.35
   (3S)-3-Hydroxyadipyl-CoA + NAD+ ⇌ H+ + NADH + 3-Oxoadipyl-CoA  (cytosol)
   Genes: WP_092389322.1

38. Phosphoglycolate phosphatase, EC 3.1.3.18
   2-Phosphoglycolate + H2O → Glycolate + Phosphate  (cytosol)
   Genes: WP_092383047.1 or WP_092384436.1 or WP_092384990.1

39. Phosphomannomutase, EC 5.4.2.8
   D-Mannose 1-phosphate ⇌ D-Mannose 6-phosphate  (cytosol)
   Genes: WP_092385953.1 or WP_092389077.1

40. Phosphate acetyltransferase, EC 2.3.1.8
   Phosphate + Propanoyl-CoA → CoA + Propanoyl phosphate  (cytosol)

41. Propionate kinase, EC 2.7.2.15
   ADP + Propanoyl phosphate ⇌ ATP + Propionate (n-C3:0)  (cytosol)
   Genes: WP_092387574.1

42. Taurine dioxygenase, EC 1.14.11.17
   2-Oxoglutarate + O2 + Taurine → Aminoacetaldehyde + CO2 + H+ + Sulfite + Succinate  (cytosol)
   Genes: WP_092383642.1

43. Trehalose-phosphatase, EC 3.1.3.12
   H2O + Alpha,alpha'-Trehalose 6-phosphate → Phosphate + Trehalose  (cytosol)
   Genes: WP_092387574.1

44. Alpha,alpha-trehalase, EC 3.2.1.28
   H2O + Trehalose → 2 D-Glucose  (cytosol)

45. UDPglucose 4-epimerase, EC 5.1.3.2
   UDPglucose ⇌ UDPgalactose  (cytosol)
   Genes: WP_092384343.1 or WP_092385523.1 or WP_092385850.1 or WP_092385931.1

46. Gamma-glutamyl-gamma aminobutyric acid dehydrogenase, EC 1.2.1.-
   Gamma-glutamyl-gamma-butyraldehyde + H2O + NADP+ ⇌ Gamma-glutamyl-gamma aminobutyric acid + 2 H+ + NADPH  (cytosol)

47. Gamma-glutamyl-gamma-aminobutyric acid hydrolase, EC 3.5.1.94
   Gamma-glutamyl-gamma aminobutyric acid + H2O → 4-Aminobutanoate + L-Glutamate  (cytosol)
   Genes: WP_092388660.1

48. Gamma glutamyl putrescine synthase, EC 6.3.1.11
   ATP + L-Glutamate + Putrescine → ADP + Gamma-glutamyl-putrescine + H+ + Phosphate  (cytosol)
   Genes: WP_092389921.1

49. Gamma glutamyl putrescine oxidase
   Gamma-glutamyl-putrescine + H2O + O2 → Gamma-glutamyl-gamma-butyraldehyde + Hydrogen peroxide + Ammonium  (cytosol)
   Genes: WP_092385970.1

Genes: WP_092384409.1, WP_092383883.1, WP_092386756.1, WP_092389496.1, WP_092383488.1, WP_092384481.1, WP_092389252.1, WP_092384130.1, WP_092384327.1, WP_092384579.1, WP_092386258.1, WP_092386533.1, WP_092387767.1, WP_092388098.1, WP_092388891.1, WP_092389089.1, WP_092389103.1, WP_092386482.1, WP_092387122.1, WP_092384789.1, WP_092387104.1, WP_092386068.1, WP_092388660.1, WP_092385970.1, WP_092389921.1, WP_092386209.1, WP_092389322.1, WP_092384571.1, WP_092383539.1, WP_092386782.1, WP_092386350.1, WP_092389800.1, WP_092385827.1, WP_092385825.1, WP_092385823.1, WP_092389653.1, WP_092387134.1, WP_092383644.1, WP_092386241.1, WP_092389320.1, WP_092383047.1, WP_092384436.1, WP_092384990.1, WP_092385953.1, WP_092389077.1, WP_092387574.1, WP_092388035.1, WP_092383642.1, WP_092384343.1, WP_092385523.1, WP_092385850.1, WP_092385931.1